Carubv10018693m.g targets
Capsella rubella, PlantRegMap

Method: promoter scan with the factor's binding motif, no further support

Genes with the motif in their promoter (235):
Carubv10000083m.g Carubv10000089m.g Carubv10000176m.g Carubv10000183m.g Carubv10000235m.g Carubv10000377m.g Carubv10000466m.g Carubv10000470m.g Carubv10000513m.g Carubv10000594m.g Carubv10000646m.g Carubv10000720m.g Carubv10000922m.g Carubv10001216m.g Carubv10001353m.g Carubv10001581m.g Carubv10001636m.g Carubv10001840m.g Carubv10002067m.g Carubv10002088m.g Carubv10002191m.g Carubv10002362m.g Carubv10002477m.g Carubv10002614m.g Carubv10002627m.g
Carubv10002985m.g Carubv10003031m.g Carubv10003038m.g Carubv10003040m.g Carubv10003158m.g Carubv10003259m.g Carubv10003785m.g Carubv10003900m.g Carubv10004021m.g Carubv10004248m.g Carubv10004279m.g Carubv10004450m.g Carubv10004458m.g Carubv10004810m.g Carubv10004868m.g Carubv10005030m.g Carubv10005213m.g Carubv10005253m.g Carubv10005255m.g Carubv10005293m.g Carubv10005483m.g Carubv10005532m.g Carubv10005617m.g Carubv10005859m.g Carubv10005879m.g
Carubv10005933m.g Carubv10005996m.g Carubv10006074m.g Carubv10006214m.g Carubv10006374m.g Carubv10006402m.g Carubv10006435m.g Carubv10006489m.g Carubv10006577m.g Carubv10006679m.g Carubv10006738m.g Carubv10006785m.g Carubv10006846m.g Carubv10007176m.g Carubv10007187m.g Carubv10007291m.g Carubv10007484m.g Carubv10007491m.g Carubv10007583m.g Carubv10007805m.g Carubv10007806m.g Carubv10007826m.g Carubv10007838m.g Carubv10007906m.g Carubv10008162m.g
Carubv10008353m.g Carubv10008366m.g Carubv10008439m.g Carubv10008468m.g Carubv10008536m.g Carubv10008576m.g Carubv10008861m.g Carubv10008869m.g Carubv10008934m.g Carubv10009127m.g Carubv10009130m.g Carubv10009383m.g Carubv10009421m.g Carubv10009725m.g Carubv10009746m.g Carubv10009788m.g Carubv10009814m.g Carubv10009832m.g Carubv10010068m.g Carubv10010195m.g Carubv10010816m.g Carubv10011051m.g Carubv10011484m.g Carubv10011540m.g Carubv10011719m.g
Carubv10011787m.g Carubv10011804m.g Carubv10012048m.g Carubv10012118m.g Carubv10012124m.g Carubv10012272m.g Carubv10012375m.g Carubv10012403m.g Carubv10012534m.g Carubv10012587m.g Carubv10012696m.g Carubv10013305m.g Carubv10013359m.g Carubv10013389m.g Carubv10013674m.g Carubv10013743m.g Carubv10013786m.g Carubv10013820m.g Carubv10013862m.g Carubv10014094m.g Carubv10014143m.g Carubv10014291m.g Carubv10014308m.g Carubv10014338m.g Carubv10014409m.g
Carubv10014730m.g Carubv10014754m.g Carubv10014771m.g Carubv10014959m.g Carubv10014979m.g Carubv10015154m.g Carubv10015159m.g Carubv10015293m.g Carubv10015439m.g Carubv10015580m.g Carubv10015784m.g Carubv10015928m.g Carubv10016021m.g Carubv10016061m.g Carubv10016223m.g Carubv10016303m.g Carubv10016464m.g Carubv10016778m.g Carubv10016882m.g Carubv10016929m.g Carubv10017122m.g Carubv10017155m.g Carubv10017183m.g Carubv10017407m.g Carubv10017901m.g
Carubv10017949m.g Carubv10018194m.g Carubv10018351m.g Carubv10018487m.g Carubv10018511m.g Carubv10018589m.g Carubv10018652m.g Carubv10018694m.g Carubv10018740m.g Carubv10018814m.g Carubv10018840m.g Carubv10018999m.g Carubv10019156m.g Carubv10019423m.g Carubv10019500m.g Carubv10019503m.g Carubv10019515m.g Carubv10019867m.g Carubv10019901m.g Carubv10020021m.g Carubv10020047m.g Carubv10020102m.g Carubv10020675m.g Carubv10020747m.g Carubv10020844m.g
Carubv10021001m.g Carubv10021090m.g Carubv10021323m.g Carubv10021453m.g Carubv10021634m.g Carubv10021734m.g Carubv10021909m.g Carubv10022006m.g Carubv10022169m.g Carubv10022358m.g Carubv10022395m.g Carubv10022480m.g Carubv10022506m.g Carubv10022565m.g Carubv10022704m.g Carubv10022745m.g Carubv10022838m.g Carubv10022967m.g Carubv10023294m.g Carubv10023670m.g Carubv10023742m.g Carubv10024467m.g Carubv10024576m.g Carubv10024670m.g Carubv10024703m.g
Carubv10024740m.g Carubv10024906m.g Carubv10024915m.g Carubv10025065m.g Carubv10025084m.g Carubv10025155m.g Carubv10025392m.g Carubv10025708m.g Carubv10025841m.g Carubv10025865m.g Carubv10025906m.g Carubv10026240m.g Carubv10026384m.g Carubv10026390m.g Carubv10026438m.g Carubv10026612m.g Carubv10026615m.g Carubv10026817m.g Carubv10027068m.g Carubv10027213m.g Carubv10027226m.g Carubv10027268m.g Carubv10027521m.g Carubv10027622m.g Carubv10027876m.g
Carubv10027993m.g Carubv10028097m.g Carubv10028206m.g Carubv10028231m.g Carubv10028390m.g Carubv10028450m.g Carubv10028462m.g Carubv10028529m.g Carubv10028593m.g Carubv10028688m.g
